phaeogem Aureococcus anophagefferens: L-ascorbate biosynthesis I (L-galactose pathway)
Organism: Aureococcus anophagefferens
3 reactions and 7 genes.

1. GLDHase (GALACTONOLACTONE-DEHYDROGENASE-RXN)
   L-galactono-1,4-lactone + 2 an oxidized c-type cytochrome => L-ascorbate + 2 a reduced c-type cytochrome + 3 H+  (cytosol)
   Genes: (EGB05639) or (EGB12002) or (EGB12950)

2. GDP-mannose 3,5-epimerase (RXN-7772)
   GDP-α-D-mannose => GDP-β-L-galactose  (cytosol)
   Genes: (EGB08073) or (EGB07852)

3. RXNQT-4142
   β-L-galactose 1-phosphate + H2O => L-galactopyranose + phosphate  (cytosol)
   Genes: (EGB03880) or (EGB11949)

Genes: EGB05639, EGB12002, EGB12950, EGB08073, EGB07852, EGB03880, EGB11949